Organism: Cannabis sativa Purple Kush
Source: Csativa_pkCyc enzyme list, placed on PMN pathways by enzyme name (computationally predicted pathway/genome database)

Steps:
1. L-aspartate + ATP => L-aspartyl-4-phosphate + ADP (EC 2.7.2.4)
   enzyme: aspartate kinase, encoded by PK12134.1, PK08368.1, PK28323.1
2. L-aspartyl-4-phosphate + NADPH + H+ <=> L-aspartate 4-semialdehyde + phosphate + NADP+ (EC 1.2.1.11)
   enzyme: aspartate-semialdehyde dehydrogenase, encoded by PK11682.1
3. L-aspartate 4-semialdehyde + NAD(P)H + H+ => L-homoserine + NAD(P)+ (EC 1.1.1.3)
   enzyme: homoserine dehydrogenase, encoded by PK08368.1, PK15186.1

Genes (5): PK12134.1, PK08368.1, PK28323.1, PK11682.1, PK15186.1

This is the pathway L-homoserine biosynthesis

Identifier: HOMOSERSYN-PWY
Pathway class: Other Amino Acid Biosynthesis
Part of: superpathway of L-threonine biosynthesis; superpathway of L-isoleucine biosynthesis I; superpathway of L-lysine, L-threonine and L-methionine biosynthesis II
Linked pathways: L-homoserine -> L-methionine biosynthesis I -> L-threonine biosynthesis; L-homoserine -> L-threonine biosynthesis -> L-methionine biosynthesis I; L-aspartate -> L-aspartate biosynthesis
Evidence in the reference record: experimental

Summary (from the reference record of this pathway):
General Background: The amino-acid L-aspartate is central to the synthesis of several other amino-acids (see superpathway of lysine, threonine and methionine biosynthesis II), amongst those are L-threonine and L-methionine. Both of these compounds are synthesized from L-homoserine via O-phospho-L-homoserine. The pathway presented here shows the conversion of L-aspartate into O-phospho-L-homoserine. Although this pathway is composed of three catalytic steps, in bacteria and plant, the first (EC 2.7.2.4) and third (EC 1.1.1.3) of these steps are catalyzed by a multifunctional enzyme [PMID 16216875].
